L-histidine degradation into L-glutamate in Fulvimarina manganoxydans

Class: Amino-acid degradation. Proteins placed by automatic annotation (unreviewed entries).

Sub-pathway: N-formimidoyl-L-glutamate from L-histidine
Step 1 of 3: histidine ammonia-lyase (EC 4.3.1.3). Genes: hutH (SAMN06297251_101127, A0A1W1YB69)
  L-histidine = trans-urocanate + NH4(+) [RHEA:21232]
Step 2 of 3: urocanate hydratase (EC 4.2.1.49). Genes: hutU (SAMN06297251_101129, A0A1W1YCI3)
  4-imidazolone-5-propanoate = trans-urocanate + H2O [RHEA:13101]
Step 3 of 3: imidazolonepropionase (EC 3.5.2.7). Genes: hutI (SAMN06297251_101126, A0A1W1YB82)
  4-imidazolone-5-propanoate + H2O = N-formimidoyl-L-glutamate [RHEA:23660]
